Capsule polysaccharide biosynthesis in Companilactobacillus zhachilii

Class: Capsule biogenesis. Proteins placed by automatic annotation (unreviewed entries).

Member: non-specific protein-tyrosine kinase (EC 2.7.10.2). Genes: D1B17_10190 (A0A386PWS9)
  L-tyrosyl-[protein] + ATP = O-phospho-L-tyrosyl-[protein] + ADP + H(+) [RHEA:10596]
